Biotin biosynthesis in Catellatospora bangladeshensis

Class: Cofactor biosynthesis. Proteins placed by automatic annotation (unreviewed entries).

Sub-pathway: 7,8-diaminononanoate from 8-amino-7-oxononanoate (SAM route)
Step 1 of 1: adenosylmethionine--8-amino-7-oxononanoate transaminase (EC 2.6.1.62). Genes: bioA (Cba03nite_52230, A0A8J3JVI6)
  (8S)-8-amino-7-oxononanoate + S-adenosyl-L-methionine = S-adenosyl-4-methylsulfanyl-2-oxobutanoate + (7R,8S)-7,8-diammoniononanoate [RHEA:16861]

Sub-pathway: biotin from 7,8-diaminononanoate
Step 1 of 2: dethiobiotin synthase (EC 6.3.3.3). Genes: bioD (Cba03nite_53970, A0A8J3JSD2)
  (7R,8S)-7,8-diammoniononanoate + CO2 + ATP = (4R,5S)-dethiobiotin + ADP + phosphate + 3 H(+) [RHEA:15805]
Step 2 of 2: biotin synthase (EC 2.8.1.6). Genes: bioB (Cba03nite_53950, A0A8J3JNQ0)
  (4R,5S)-dethiobiotin + (sulfur carrier)-SH + 2 reduced [2Fe-2S]-[ferredoxin] + 2 S-adenosyl-L-methionine = (sulfur carrier)-H + biotin + 2 5'-deoxyadenosine + 2 L-methionine + 2 oxidized [2Fe-2S]-[ferredoxin] [RHEA:22060]
